LPS core biosynthesis in Flavobacterium bizetiae

Class: Bacterial outer membrane biogenesis. Proteins placed by automatic annotation (unreviewed entries).

Member: lipid IVA 3-deoxy-D-manno-octulosonic acid transferase (EC 2.4.99.12). Genes: waaA (FLA105534_01115, A0A6J4GB43)
  lipid IVA (E. coli) + CMP-3-deoxy-beta-D-manno-octulosonate = alpha-Kdo-(2->6)-lipid IVA (E. coli) + CMP + H(+) [RHEA:28066]
